Pentose phosphate pathway in Sphaeramia orbicularis

Class: Carbohydrate degradation. Proteins placed by automatic annotation (unreviewed entries).

Sub-pathway: D-ribose 5-phosphate from D-ribulose 5-phosphate (non-oxidative stage)
Step 1 of 1: ribose-5-phosphate isomerase (EC 5.3.1.6). Genes: rpia (A0A673C562)
  aldehydo-D-ribose 5-phosphate = D-ribulose 5-phosphate [RHEA:14657]

Sub-pathway: D-glyceraldehyde 3-phosphate and beta-D-fructose 6-phosphate from D-ribose 5-phosphate and D-xylulose 5-phosphate (non-oxidative stage)
Step 2 of 3: transaldolase (EC 2.2.1.2). Genes: taldo1 (A0A673CQA7)
  D-sedoheptulose 7-phosphate + D-glyceraldehyde 3-phosphate = D-erythrose 4-phosphate + beta-D-fructose 6-phosphate [RHEA:17053]

Sub-pathway: D-ribulose 5-phosphate from D-glucose 6-phosphate (oxidative stage)
Step 1 of 3: glucose-6-phosphate dehydrogenase (NADP(+)) (EC 1.1.1.49); glucose-6-phosphate dehydrogenase [NAD(P)(+)] (EC 1.1.1.363). Genes: LOC115422413 (A0A672ZBJ5), LOC115422228 (A0A673BZN3)
  D-glucose 6-phosphate + NADP(+) = 6-phospho-D-glucono-1,5-lactone + NADPH + H(+) [RHEA:15841]
Step 2 of 3: 6-phosphogluconolactonase (EC 3.1.1.31). Genes: pgls (A0A672ZUC2)
  6-phospho-D-glucono-1,5-lactone + H2O = 6-phospho-D-gluconate + H(+) [RHEA:12556]
Step 3 of 3: phosphogluconate dehydrogenase (NADP(+)-dependent, decarboxylating) (EC 1.1.1.44). Genes: pgd (A0A672ZI99)
  6-phospho-D-gluconate + NADP(+) = D-ribulose 5-phosphate + CO2 + NADPH [RHEA:10116]

Not placed at a step:
Other members. Genes: h6pd (A0A672ZVJ0), rpia (A0A673BYK4)
